Cell wall organisation > cellulose > cellulose synthase complex (CSC) > secondary cell wall CSC > regulatory protein (TED)
Oryza sativa ssp. japonica, MapMan bin assignment (PLAZA 5.0)

Identifier: 21.1.1.5.1
Parent bin: Cell wall organisation > cellulose > cellulose synthase complex (CSC) > secondary cell wall CSC

Genes assigned to this bin (2):
- LOC4344465 (protein TRACHEARY ELEMENT DIFFERENTIATION-RELATED 7A)
- LOC9268931 (protein TRACHEARY ELEMENT DIFFERENTIATION-RELATED 7)
